Succinyl-CoA degradation in Stachybotrys elegans

Class: Ketone metabolism. Proteins placed by automatic annotation (unreviewed entries).

Sub-pathway: acetoacetyl-CoA from succinyl-CoA
Step 1 of 1: 3-oxoacid CoA-transferase (EC 2.8.3.5). Genes: B0I35DRAFT_472326 (A0A8K0SCV5), B0I35DRAFT_459397 (A0A8K0WRP1), B0I35DRAFT_425561 (A0A8K0WVI8)
  a 3-oxo acid + succinyl-CoA = a 3-oxoacyl-CoA + succinate [RHEA:24564]
